Galactose metabolism in Brachybacterium aquaticum

Class: Carbohydrate metabolism. Proteins placed by automatic annotation (unreviewed entries).

Member: UDP-glucose 4-epimerase (EC 5.1.3.2). Genes: HNR70_001976 (A0A841AE01)
  UDP-alpha-D-glucose = UDP-alpha-D-galactose [RHEA:22168]
